One subsystem of Path2Models BMID000000142002, a genome-scale metabolic model of Staphylococcus carnosus (strain TM300): 14 reactions and 16 genes.
The model assigns no subsystems; reactions are grouped by the KEGG pathway of their KEGG reaction, so a group may be only a fragment of its pathway. Arrows are two-way because the pipeline did not curate directions.

1. ATP:L-aspartate 4-phosphotransferase, EC 2.7.2.4
   ATP + L-aspartate(1-) <=> 4-phosphonato-L-aspartic acid(2-) + ADP  (intracellular)
   Genes: Sca_0969 or Sca_1037
   KEGG R00480

2. L-Aspartate-4-semialdehyde:NADP+ oxidoreductase (phosphorylating), EC 1.2.1.11
   H(+) + 4-phosphonato-L-aspartic acid(2-) + NADPH <=> L-aspartate 4-semialdehyde + NADP(+) + phosphate  (intracellular)
   Genes: Sca_1038
   KEGG R02291

3. L-Homoserine:NAD+ oxidoreductase, EC 1.1.1.3
   H(+) + NADH(2-) + L-aspartate 4-semialdehyde <=> L-homoserine zwitterion + NAD(+)  (intracellular)
   Genes: Sca_0970
   KEGG R01773

4. L-homoserine:NADP+ oxidoreductase, EC 1.1.1.3
   H(+) + L-aspartate 4-semialdehyde + NADPH <=> L-homoserine zwitterion + NADP(+)  (intracellular)
   Genes: Sca_0970
   KEGG R01775

5. 2,3,4,5-Tetrahydrodipicolinate:NADP+ oxidoreductase, EC 1.3.1.26
   H(+) + NADPH + (S)-2,3-dihydrodipicolinate <=> (S)-2,3,4,5-tetrahydrodipicolinate(2-) + NADP(+)  (intracellular)
   Genes: Sca_1040
   KEGG R04199

6. LysW-gamma-L-alpha-aminoadipate 6-semialdehyde:NADP+ 6-oxidoreductase (phosphorylating), EC 1.2.1.-
   H(+) + LysW-gamma-L-alpha-aminoadipyl 6-phosphate + NADPH <=> 2 H(+) + LysW-gamma-L-alpha-aminoadipate 6-semialdehyde + NADP(+) + phosphate  (intracellular)
   Genes: Sca_0678
   KEGG R09777

7. 2,3,4,5-Tetrahydrodipicolinate:NAD+ oxidoreductase, EC 1.3.1.26
   H(+) + NADH(2-) + (S)-2,3-dihydrodipicolinate <=> (S)-2,3,4,5-tetrahydrodipicolinate(2-) + NAD(+)  (intracellular)
   Genes: Sca_1040
   KEGG R04198

8. Acetyl-CoA:L-2,3,4,5-tetrahydrodipicolinate N2-acetyltransferase, EC 2.3.1.89
   H2O + acetyl-CoA(4-) + (S)-2,3,4,5-tetrahydrodipicolinate(2-) <=> CoA + (S)-2-acetamido-6-oxopimelate(2-)  (intracellular)
   Genes: Sca_1041
   KEGG R04364

9. R04467, EC 2.6.1.-
   (S)-2-acetamido-6-oxopimelate(2-) + L-glutamate <=> N-acetyl-LL-2,6-diaminopimelate(1-) + 2-oxoglutarate  (intracellular)
   Genes: Sca_0656
   KEGG R04467

10. L-aspartate-4-semialdehyde hydro-lyase [adding pyruvate and cyclizing; (2S,4S)-4-hydroxy-2,3,4,5-tetrahydrodipicolinate-forming], EC 4.3.3.-, 4.3.3.7
   pyruvate + L-aspartate 4-semialdehyde <=> H(+) + H2O + (4S)-4-hydroxy-2,3,4,5-tetrahydro-(2S)-dipicolinate  (intracellular)
   Genes: Sca_1039
   KEGG R10147

11. UDP-N-acetylmuramoyl-L-alanyl-D-glutamyl-meso-2,6-diaminoheptanedioate:D-alanyl-D-alanine ligase(ADP-forming), EC 6.3.2.10, 6.3.2.15
   H(+) + UDP-N-acetylmuramoyl-L-alanyl-D-glutamyl-6-carboxy-L-lysyl-D-alanyl-D-alanine + ADP + phosphate <=> UDP-N-acetylmuramoyl-L-alanyl-D-gamma-glutamyl-meso-2,6-diaminoheptanedioate(4-) + ATP + D-alanyl-D-alanine  (intracellular)
   Genes: Sca_1582
   KEGG R04617

12. N-Succinyl-LL-2,6-diaminoheptanedioate amidohydrolase, EC 3.5.1.18
   succinate(2-) + (2S,6S)-2,6-diaminopimelic acid dizwitterion <=> N-(3-carboxylatopropionyl)-LL-2,6-diaminopimelate(2-) + H2O  (intracellular)
   Genes: Sca_0033 or Sca_1358 or Sca_2333 or Sca_2362
   KEGG R02734

13. meso-2,6-diaminoheptanedioate carboxy-lyase (L-lysine-forming), EC 4.1.1.20
   H(+) + meso-2,6-diaminopimelic acid dizwitterion <=> CO(2) + L-lysinium(1+)  (intracellular)
   Genes: Sca_1044
   KEGG R00451

14. 2-Hydroxybutane-1,2,4-tricarboxylate hydro-lyase, EC 4.2.1.114, 4.2.1.36, 4.2.1.79
   H2O + but-1-ene-1,2,4-tricarboxylate <=> (2R)-homocitrate  (intracellular)
   Genes: Sca_0991
   KEGG R03444

Subsystem: Lysine biosynthesis